Pathway: Base excision repair - Falsihalocynthiibacter arcticus
KEGG pathway hat03410
Organism: Falsihalocynthiibacter arcticus (Prokaryotes > Bacteria > Alphaproteobacteria > Falsihalocynthiibacter)
Genes are placed on KEGG's reference pathway by orthology. The organism may not use every step.
Only part of this genome's gene assignments is listed here.
Class: Genetic Information Processing > Replication and repair

Genes
- RC74_08430: DNA-3-methyladenine glycosylase [K01246; EC 3.2.2.20]
- RC74_15840: 3-methyladenine DNA glycosylase [K01247; EC 3.2.2.21]
